MapMan bin: RNA biosynthesis > transcriptional regulation > Homeobox  transcription factor superfamily > transcription factor (WOX)
Species: Brachypodium distachyon
Database: MapMan bin assignment (PLAZA 5.0)
Identifier: 15.5.3.6
Parent bin: RNA biosynthesis > transcriptional regulation > Homeobox  transcription factor superfamily

Genes assigned to this bin (13):
LOC100822241 LOC100822844 LOC100825153 LOC100825505 LOC100829284 LOC100830149 LOC100834986 LOC100835061 LOC100836994 LOC100837241 LOC100842843 LOC112269400 LOC112270710
